Tricarboxylic acid cycle in Clostridium cylindrosporum DSM 605

Class: Carbohydrate metabolism. Proteins placed by automatic annotation (unreviewed entries).

Other members. Genes: leuC1 (CLCY_2c02840, A0A0J8DB66)
